Dcaf8
Organism: Rattus norvegicus (translated from human by orthology)
Identifier: Q5U2M6
Protein name: DDB1- and CUL4-associated factor 8

Regulation collected from pathway and interaction resources:
- A0A0G2JSI8 regulates transcription of Dcaf8 [HTRIdb; PMID 20610535]
- Foxp3 regulates transcription of Dcaf8 [HTRIdb; PMID 20554955]
- Binding partners, no direction known: A6I047 [BioGRID, DIP, HINT, HPRD, IntAct, Lit-BM-17; PMID 24500646, 19966799, 16949367, 16964240, 33961781, 35271311, 31391242, 19295130]; A6IWJ5 [HINT, InnateDB; PMID 16949367, 33961781, 21145461]; Gtpbp3 [HPRD, SPIKE; PMID 16189514, 16713569]; Mdfi [HPRD, IntAct, SPIKE; PMID 16189514, 19060904, 25416956, 16713569]